# Sulfur relay system - Diprion similis
KEGG pathway dsm04122
Organism: Diprion similis (Eukaryotes > Animals > Insects > Hymenoptera)
The steps and any description are KEGG's general ones. This genome's genes are matched to them by orthology.
Class: Genetic Information Processing > Folding, sorting and degradation

Interactions and regulation (reference wiring, genes placed by orthology):
Key: -> activation, -| inhibition, => induced expression, =| repressed expression, --- binding, -+- dissociation, ..> indirect effect, -/- lost interaction, ... state change.
Ctu1 -> Ctu2
Nfs1 -> Uba4
Urm1 -> Uba4
Mocs2B --- Uba4; Mocs2A

Genes:
Nfs1 (124411045): cysteine desulfurase, mitochondrial [K04487; EC 2.8.1.7]
Urm1 (124404262): ubiquitin-related modifier 1 [K12161]
Uba4 (124414982): adenylyltransferase and sulfurtransferase MOCS3 [K11996; EC 2.7.7.80, 2.8.1.11]
Ctu1 (124411309): cytoplasmic tRNA 2-thiolation protein 1 [K14168; EC 2.7.7.-]
Ctu2 (124411737): cytoplasmic tRNA 2-thiolation protein 2 isoform X1 [K14169]
Mocs2A (124407875): molybdopterin synthase sulfur carrier subunit [K21232]
Mocs2B (124407874): molybdopterin synthase catalytic subunit [K03635; EC 2.8.1.12]
